# Pantothenate and CoA biosynthesis - Olea europaea var. sylvestris (wild olive)
KEGG pathway oeu00770
Organism: Olea europaea var. sylvestris (wild olive) (Eukaryotes > Plants > Eudicots > Olive family)
The steps and any description are KEGG's general ones. This genome's genes are matched to them by orthology.
Class: Metabolism > Metabolism of cofactors and vitamins

## Coenzyme A biosynthesis, pantothenate => CoA (module M00120, complete in this genome)
1) Pantothenate => D-4'-Phosphopantothenate. ATP + Pantothenate <=> ADP + D-4'-Phosphopantothenate (R03018, EC 2.7.1.33). Catalysed by type II pantothenate kinase: 111373361.
2) D-4'-Phosphopantothenate => (R)-4'-Phosphopantothenoyl-L-cysteine. ATP + D-4'-Phosphopantothenate + L-Cysteine <=> AMP + Diphosphate + (R)-4'-Phosphopantothenoyl-L-cysteine (R04230, EC 6.3.2.51). Catalysed by phosphopantothenate---cysteine ligase (ATP): 111408904, 111396735.
3) (R)-4'-Phosphopantothenoyl-L-cysteine => Pantetheine 4'-phosphate. (R)-4'-Phosphopantothenoyl-L-cysteine <=> Pantetheine 4'-phosphate + CO2 (R03269, EC 4.1.1.36). Catalysed by phosphopantothenoylcysteine decarboxylase: 111393412.
4) Pantetheine 4'-phosphate <=> Dephospho-CoA. ATP + Pantetheine 4'-phosphate <=> Diphosphate + Dephospho-CoA (R03035, EC 2.7.7.3). Catalysed by pantetheine-phosphate adenylyltransferase: 111366618.
5) Dephospho-CoA => CoA. ATP + Dephospho-CoA <=> ADP + CoA (R00130, EC 2.7.1.24). Catalysed by dephospho-CoA kinase: 111403574.

## Pyrimidine degradation, uracil => beta-alanine, thymine => 3-aminoisobutanoate (module M00046, complete in this genome)
1) Uracil <=> 5,6-Dihydrouracil. 5,6-Dihydrouracil + NADP+ <=> Uracil + NADPH + H+ (R00978, EC 1.3.1.2). Catalysed by dihydropyrimidine dehydrogenase (NADP+): 111405330.
2) 5,6-Dihydrouracil => 3-Ureidopropionate. 5,6-Dihydrouracil + H2O <=> 3-Ureidopropionate (R02269, EC 3.5.2.2). Catalysed by dihydropyrimidinase: 111400777.
3) 3-Ureidopropionate => beta-Alanine. 3-Ureidopropionate + H2O <=> beta-Alanine + CO2 + Ammonia (R00905, EC 3.5.1.6). Catalysed by beta-ureidopropionase: 111376782.
4) New starting compound: Thymine => (R)-5,6-Dihydrothymine. (R)-5,6-Dihydrothymine + NADP+ <=> Thymine + NADPH + H+ (R01415, EC 1.3.1.2). Catalysed by dihydropyrimidine dehydrogenase (NADP+): 111405330.
5) (R)-5,6-Dihydrothymine => (R)-3-Ureidoisobutyrate. (R)-5,6-Dihydrothymine + H2O <=> (R)-3-Ureidoisobutyrate (R03055, EC 3.5.2.2). Catalysed by dihydropyrimidinase: 111400777.
6) (R)-3-Ureidoisobutyrate => (R)-3-Amino-2-methylpropanoate. (R)-3-Ureidoisobutyrate + H2O <=> (R)-3-Amino-2-methylpropanoate + CO2 + Ammonia (R04666, EC 3.5.1.6). Catalysed by beta-ureidopropionase: 111376782.

## Pantothenate biosynthesis, 2-oxoisovalerate/spermine => pantothenate (module M00913, partly present)
1) 3-Methyl-2-oxobutanoic acid => 2-Dehydropantoate. 5,10-Methylenetetrahydrofolate + 3-Methyl-2-oxobutanoic acid + H2O <=> Tetrahydrofolate + 2-Dehydropantoate (R01226, EC 2.1.2.11). Catalysed by 3-methyl-2-oxobutanoate hydroxymethyltransferase: 111409739.
2) 2-Dehydropantoate <=> (R)-Pantoate. Reaction R02472. No gene is listed for this step.
3) New starting compound: Spermine => 3-Aminopropanal. Spermine + Oxygen + H2O <=> Spermidine + 3-Aminopropanal + Hydrogen peroxide (R09076, EC 1.5.3.17). Catalysed by polyamine oxidase: 111390976, 111400284, 111400605, 111372349, 111378096.
4) 3-Aminopropanal => beta-Alanine. 3-Aminopropanal + NAD+ + H2O <=> beta-Alanine + NADH + H+ (R00904, EC 1.2.1.3). Catalysed by aldehyde dehydrogenase (NAD+): 111401958, 111381845, 111381851, 111398887, 111372266, 111373345, 111373362, 111402050, 111411880, 111392504, 111405286, 111408706.
5) (R)-Pantoate + beta-Alanine => Pantothenate. ATP + (R)-Pantoate + beta-Alanine <=> AMP + Diphosphate + Pantothenate (R02473, EC 6.3.2.1). Catalysed by pantoate--beta-alanine ligase: 111371636.

## Further reactions
  L-Valine <=> 3-Methyl-2-oxobutanoic acid. L-Valine + 2-Oxoglutarate <=> 3-Methyl-2-oxobutanoic acid + L-Glutamate (R01214, EC 2.6.1.42). Catalysed by branched-chain amino acid aminotransferase: 111401023, 111401025, 111367271, 111389017, 111410850.
  Pantetheine 4'-phosphate <=> Dephospho-CoA. Dephospho-CoA + H2O <=> Pantetheine 4'-phosphate + AMP (R03036, EC 3.6.1.9). Catalysed by ectonucleotide pyrophosphatase/phosphodiesterase family member 1/3: 111399502.
  CoA + Apo-[acyl-carrier protein] => Acyl-carrier protein + Adenosine 3',5'-bisphosphate. CoA + Apo-[acyl-carrier protein] <=> Adenosine 3',5'-bisphosphate + Acyl-carrier protein (R01625, EC 2.7.8.-). Catalysed by 4'-phosphopantetheinyl transferase: 111366260, 111412554, 111381002.
  Pyruvate => (S)-2-Acetolactate. (S)-2-Acetolactate + CO2 <=> 2 Pyruvate (R00226, EC 2.2.1.6). Catalysed by acetolactate synthase I/II/III large subunit: 111378188, 111373931; acetolactate synthase I/III small subunit: 111384494, 111393569.
  (S)-2-Acetolactate => (R)-2,3-Dihydroxy-3-methylbutanoate. (R)-2,3-Dihydroxy-3-methylbutanoate + NADP+ <=> (S)-2-Acetolactate + NADPH + H+ (R04439, EC 1.1.1.86). Catalysed by ketol-acid reductoisomerase: 111383656.
  (R)-2,3-Dihydroxy-3-methylbutanoate => 3-Methyl-2-oxobutanoic acid. (R)-2,3-Dihydroxy-3-methylbutanoate <=> 3-Methyl-2-oxobutanoic acid + H2O (R04441, EC 4.2.1.9). Catalysed by dihydroxy-acid dehydratase: 111379435.
  Pantetheine => Pantetheine 4'-phosphate. ATP + Pantetheine <=> ADP + Pantetheine 4'-phosphate (R02971, EC 2.7.1.33). Catalysed by type II pantothenate kinase: 111373361.
  N-((R)-Pantothenoyl)-L-cysteine => (R)-4'-Phosphopantothenoyl-L-cysteine. ATP + N-((R)-Pantothenoyl)-L-cysteine <=> ADP + (R)-4'-Phosphopantothenoyl-L-cysteine (R04391, EC 2.7.1.33). Catalysed by type II pantothenate kinase: 111373361.

## Modules complete in this genome
  Valine/isoleucine biosynthesis, pyruvate => valine / 2-oxobutanoate => isoleucine (M00019)
  Pyrimidine degradation, uracil => beta-alanine, thymine => 3-aminoisobutanoate (M00046)
  Coenzyme A biosynthesis, pantothenate => CoA (M00120)
